A KEGG organism pathway
Organism: Pseudomonas thivervalensis (Prokaryotes > Bacteria > other Gammaproteobacteria > Pseudomonas)
Projected from a reference pathway through KEGG orthologs, so not all of it need apply to this organism.
Only part of this genome's gene assignments is listed here.

Reactions
Starch => Maltodextrin. Starch + n H2O <=> (n+1) Maltodextrin (R11261, EC 3.2.1.68). Catalysed by isoamylase: glgX (CE140_05630).
1-alpha-D-[(1->4)-alpha-D-Glucosyl](n-1)-alpha-D-glucopyranoside => alpha,alpha-Trehalose. 1-alpha-D-[(1->4)-alpha-D-Glucosyl](n-1)-alpha-D-glucopyranoside + H2O <=> alpha,alpha-Trehalose + Maltodextrin (R11256, EC 3.2.1.141). Catalysed by maltooligosyltrehalose trehalohydrolase: treZ (CE140_05610).
D-Glucose 1-phosphate => UDP-glucose. UTP + D-Glucose 1-phosphate <=> Diphosphate + UDP-glucose (R00289, EC 2.7.7.9). Catalysed by UTP--glucose-1-phosphate uridylyltransferase: galU (CE140_01855).
Starch => D-Glucose 1-phosphate. Starch + Orthophosphate <=> Amylose + D-Glucose 1-phosphate (R02111, EC 2.4.1.1). Catalysed by 4-alpha-glucanotransferase: malQ (CE140_05615).
D-Glucose 1-phosphate <=> D-Glucose 6-phosphate (R08639, EC 5.4.2.2). Catalysed by phosphomannomutase / phosphoglucomutase: CE140_27700.
D-Glucose => D-Glucose 6-phosphate. ATP + D-Glucose <=> ADP + D-Glucose 6-phosphate (R00299, EC 2.7.1.2). Catalysed by glucokinase: CE140_13410.
alpha,alpha-Trehalose => D-Glucose. alpha,alpha-Trehalose + H2O <=> 2 D-Glucose (R00010, EC 3.2.1.28). Catalysed by alpha,alpha-trehalase: treA (CE140_07120).
Cellobiose => D-Glucose. Cellobiose + H2O <=> 2 D-Glucose (R00306, EC 3.2.1.21). Catalysed by beta-glucosidase: CE140_12980.
Cellodextrin => Cellobiose + D-Glucose. Cellodextrin + (n-2) H2O <=> (n-2) D-Glucose + Cellobiose (R02887, EC 3.2.1.21). Catalysed by beta-glucosidase: CE140_12980.
Maltose => D-Glucose + Amylose. Amylose + n D-Glucose <=> n Maltose (R05196, EC 2.4.1.25). Catalysed by 4-alpha-glucanotransferase: malQ.
D-Fructose => D-Fructose 6-phosphate. ATP + D-Fructose <=> ADP + D-Fructose 6-phosphate (R00760, EC 2.7.1.4). Catalysed by fructokinase: CE140_04125.
UDP-glucose => Cellulose. UDP-glucose + Cellulose <=> UDP + Cellulose (R02889, EC 2.4.1.12). Catalysed by cellulose synthase (UDP-forming): bcsA (CE140_08570).
beta-D-Glucoside => D-Glucose. beta-D-Glucoside + H2O <=> D-Glucose + ROH (R03527, EC 3.2.1.21). Catalysed by beta-glucosidase: CE140_12980.

This pathway is Starch and sucrose metabolism - Pseudomonas thivervalensis.
KEGG pathway pthv00500
Class: Metabolism > Carbohydrate metabolism
